# Glutathione metabolism - Pseudomonas psychrophila
KEGG pathway ppsh00480
Organism: Pseudomonas psychrophila (Prokaryotes > Bacteria > other Gammaproteobacteria > Pseudomonas)
Derived from the reference map by orthology, which does not show that the pathway is active here.
Class: Metabolism > Metabolism of other amino acids

## Glutathione biosynthesis, glutamate => glutathione (module M00118, complete in this genome)
1) L-Glutamate => gamma-L-Glutamyl-L-cysteine. ATP + L-Glutamate + L-Cysteine <=> ADP + Orthophosphate + gamma-L-Glutamyl-L-cysteine (R00894, EC 6.3.2.2). Catalysed by glutamate---cysteine ligase: G5J76_01605.
2) gamma-L-Glutamyl-L-cysteine => Glutathione. ATP + gamma-L-Glutamyl-L-cysteine + Glycine <=> ADP + Orthophosphate + Glutathione (R00497, EC 6.3.2.3). Catalysed by glutathione synthase: gshB (G5J76_04460).

## Further reactions
5-Oxoproline => L-Glutamate. ATP + 5-Oxoproline + 2 H2O <=> ADP + Orthophosphate + L-Glutamate (R00251, EC 3.5.2.9). Catalysed by 5-oxoprolinase (ATP-hydrolysing) subunit A: G5J76_19375; 5-oxoprolinase (ATP-hydrolysing) subunit B: G5J76_19370; 5-oxoprolinase (ATP-hydrolysing) subunit C: G5J76_19365.
NADPH + Glutathione disulfide => NADP+ + Glutathione. 2 Glutathione + NADP+ <=> Glutathione disulfide + NADPH + H+ (R00115, EC 1.8.1.7). Catalysed by glutathione reductase (NADPH): gorA (G5J76_15610).
Glutathione => Glutathione disulfide. Hydrogen peroxide + 2 Glutathione <=> Glutathione disulfide + 2 H2O (R00274, EC 1.11.1.9). Catalysed by glutathione peroxidase: G5J76_08760, G5J76_10280, G5J76_22535.
Glutathione => Cys-Gly + L-Glutamate. Glutathione + H2O <=> Cys-Gly + L-Glutamate (R00494, EC 3.4.19.13). Catalysed by gamma-glutamyltranspeptidase / glutathione hydrolase: ggt (G5J76_15920), ggt (G5J76_23930).
Cys-Gly => Glycine + L-Cysteine. Cys-Gly + H2O <=> L-Cysteine + Glycine (R00899, EC 3.4.11.1, 3.4.11.2). Catalysed by leucyl aminopeptidase: G5J76_22085; aminopeptidase N: pepN (G5J76_16895).
Glutathione + L-Amino acid => (5-L-Glutamyl)-L-amino acid + Cys-Gly. Glutathione + L-Amino acid <=> Cys-Gly + (5-L-Glutamyl)-L-amino acid (R01262, EC 2.3.2.2). Catalysed by gamma-glutamyltranspeptidase / glutathione hydrolase: ggt.
RX + Glutathione => R-S-Glutathione. RX + Glutathione <=> Halide + R-S-Glutathione (R03522, EC 2.5.1.18). Catalysed by glutathione S-transferase: G5J76_02295, G5J76_09505, G5J76_13225, G5J76_15185, G5J76_18540, G5J76_20385.
R-S-Glutathione => R-S-Cysteinylglycine + L-Glutamate. R-S-Glutathione + H2O <=> R-S-Cysteinylglycine + L-Glutamate (R03916, EC 2.3.2.2). Catalysed by gamma-glutamyltranspeptidase / glutathione hydrolase: ggt.
R-S-Cysteinylglycine => S-Substituted L-cysteine + Glycine. R-S-Cysteinylglycine + H2O <=> S-Substituted L-cysteine + Glycine (R04951, EC 3.4.11.1, 3.4.11.2). Catalysed by leucyl aminopeptidase: G5J76_22085; aminopeptidase N: pepN.
Glutathione <=> Cys-Gly + 5-Oxoproline (R11861, EC 4.3.2.7). Catalysed by glutathione-specific gamma-glutamylcyclotransferase: G5J76_02140.
NADP+ => NADPH. Isocitrate + NADP+ <=> 2-Oxoglutarate + CO2 + NADPH + H+ (R00267, EC 1.1.1.42). Catalysed by isocitrate dehydrogenase: G5J76_11350, icd (G5J76_11355).
NADP+ => NADPH. 6-Phospho-D-gluconate + NADP+ <=> D-Ribulose 5-phosphate + CO2 + NADPH + H+ (R01528, EC 1.1.1.44). Catalysed by 6-phosphogluconate dehydrogenase: gnd (G5J76_19595).
NADP+ => NADPH. 6-Phospho-D-gluconate + NADP+ <=> 6-Phospho-2-dehydro-D-gluconate + NADPH + H+ (R02034, EC 1.1.1.43). Catalysed by phosphogluconate 2-dehydrogenase: G5J76_15890.
NADP+ => NADPH. beta-D-Glucose 6-phosphate + NADP+ <=> D-Glucono-1,5-lactone 6-phosphate + NADPH + H+ (R02736, EC 1.1.1.363, 1.1.1.49). Catalysed by glucose-6-phosphate 1-dehydrogenase: G5J76_19590, zwf (G5J76_21140).
L-Ornithine => Putrescine. L-Ornithine <=> Putrescine + CO2 (R00670, EC 4.1.1.17). Catalysed by ornithine decarboxylase: G5J76_06680.

## Modules complete in this genome
Glutathione biosynthesis, glutamate => glutathione (M00118)
